Photosynthesis > photophosphorylation > photosystem II > photosynthetic acclimation > non-photochemical quenching (NPQ) > qE/qZ-type quenching
Ceratophyllum demersum, MapMan bin assignment (PLAZA 5.0)

Identifier: 1.1.1.5.3.1
Parent bin: Photosynthesis > photophosphorylation > photosystem II > photosynthetic acclimation > non-photochemical quenching (NPQ)
Child terms with annotated genes: Photosynthesis > photophosphorylation > photosystem II > photosynthetic acclimation > non-photochemical quenching (NPQ) > qE/qZ-type quenching > pH-sensor protein (PsbS) (3); Photosynthesis > photophosphorylation > photosystem II > photosynthetic acclimation > non-photochemical quenching (NPQ) > qE/qZ-type quenching > xanthophyll cycle (3); Photosynthesis > photophosphorylation > photosystem II > photosynthetic acclimation > non-photochemical quenching (NPQ) > qE/qZ-type quenching > regulatory protein (FLAP1) (3); Photosynthesis > photophosphorylation > photosystem II > photosynthetic acclimation > non-photochemical quenching (NPQ) > qE/qZ-type quenching > regulatory protein (DLDG1) (2)

Photosynthesis > photophosphorylation > photosystem II > photosynthetic acclimation > non-photochemical quenching (NPQ) > qE/qZ-type quenching > pH-sensor protein (PsbS) (3):
- CDE02G0325
- CDE06G0290
- CDE08G0239

Photosynthesis > photophosphorylation > photosystem II > photosynthetic acclimation > non-photochemical quenching (NPQ) > qE/qZ-type quenching > xanthophyll cycle (3):
- CDE10G0029
- CDE05G0683
- CDE05G0621

Photosynthesis > photophosphorylation > photosystem II > photosynthetic acclimation > non-photochemical quenching (NPQ) > qE/qZ-type quenching > regulatory protein (FLAP1) (3):
CDE10G0348 CDE10G0574 CDE10G1257

Photosynthesis > photophosphorylation > photosystem II > photosynthetic acclimation > non-photochemical quenching (NPQ) > qE/qZ-type quenching > regulatory protein (DLDG1) (2):
- CDE02G4601
- CDE04G3649
